Rickettsia amblyommatis

Carbohydrate-active enzymes of this genome, by CAZy family (locus or protein name [GenBank protein]).
Taxonomy ID: 33989
Lineage: cellular organisms; Bacteria; Pseudomonadati; Pseudomonadota; Alphaproteobacteria; Rickettsiales; Rickettsiaceae; Rickettsieae; Rickettsia; spotted fever group
Glycoside Hydrolases (GH) in 5 proteins; GlycosylTransferases (GT) in 16 proteins; Carbohydrate Esterases (CE) in 1 proteins

GH3
  A3305_01190 [ARD87218.1]
GH23
  A3305_05500 [ARD87855.1]
GH24
  A3305_02225 [ARD87357.1]
GH33
  A3305_00130 [ARD87062.1]
GHnc
  A3305_07140 [ARD88079.1]
GT2
  A3305_00615 (fragment) [ARD87130.1]
  A3305_04115 [ARD87646.1]
  A3305_05820 [ARD87905.1]
GT2+GT2
  A3305_05050 [ARD87792.1]
GT4
  A3305_05070 [ARD87796.1]
  A3305_05600 [ARD87869.1]
GT10
  A3305_01080 (fragment) [ARD87202.1]
  A3305_01075 (fragment) [ARD87201.1]
GT19
  A3305_04930 [ARD87773.1]
GT25
  A3305_01085 [ARD87203.1]
GT28
  A3305_05570 [ARD87867.1]
GT30
  A3305_03275 [ARD87512.1]
GT51
  A3305_01955 [ARD87326.1]
  A3305_03920 [ARD87621.1]
GT119
  A3305_04610 [ARD87724.1]
  A3305_05565 [ARD87866.1]
CE11
  A3305_04360 [ARD87689.1]